Regulon: LOC107412017 targets
Species: Ziziphus jujuba
Database: PlantRegMap
Product: auxin response factor 3
Method: promoter motif matches that lie in conserved elements or pass the FunTFBS conservation filter

Targets with a functional binding site (FunTFBS) (10):
LOC107413336, LOC107413346, LOC107415612, LOC107416977, LOC107419135, LOC107426574, LOC107430188, LOC107433565, LOC107434678, LOC107435660

Targets with a motif in a conserved element (42):
LOC107403799, LOC107404082, LOC107406529, LOC107407166, LOC107407473, LOC107410871, LOC107411541, LOC107411557, LOC107412005, LOC107412866, LOC107415458, LOC107417160, LOC107417359, LOC107417650, LOC107417809, LOC107419626, LOC107419992, LOC107420140, LOC107420256, LOC107420358, LOC107422806, LOC107422854, LOC107423730, LOC107424664, LOC107425404,
LOC107426014, LOC107426015, LOC107426111, LOC107427581, LOC107428606, LOC107428893, LOC107429272, LOC107429864, LOC107430297, LOC107430839, LOC107431247, LOC107431318, LOC107431884, LOC107432147, LOC107433926, LOC107434234, LOC107435599
